Path2Models BMID000000142240: genome-scale metabolic model of Ajellomyces capsulata (strain NAm1 / WU24)
Generated automatically from KEGG and MetaCyc with the SuBliMinaL Toolbox for the Path2Models project (PMID 24180668). The file also holds 1030 placeholder transport steps without genes, one for each metabolite, which are not listed.

The model has 1017 reactions, 2003 metabolites and 631 genes. Metabolites by compartment: intracellular 986, extracellular 984, biomass 33.
The model assigns no subsystems; reactions are grouped by the KEGG pathway of their KEGG reaction, so a group may be only a fragment of its pathway. Arrows are two-way because the pipeline did not curate directions.

Subsystems (reactions, genes):
- Purine metabolism: 76, 75
- Pyrimidine metabolism: 56, 54
- Fatty acid biosynthesis: 44, 13
- Glycerophospholipid metabolism: 41, 30
- Arginine and proline metabolism: 40, 29
- Glycolysis / Gluconeogenesis: 39, 37
- Pyruvate metabolism: 36, 35
- Cysteine and methionine metabolism: 35, 26
- Valine, leucine and isoleucine degradation: 29, 23
- Alanine, aspartate and glutamate metabolism: 29, 28
- Steroid biosynthesis: 28, 19
- Amino sugar and nucleotide sugar metabolism: 27, 35
- Phenylalanine, tyrosine and tryptophan biosynthesis: 27, 17
- Citrate cycle (TCA cycle): 26, 30
- Glycine, serine and threonine metabolism: 26, 28
- Carbon fixation pathways in prokaryotes: 26, 41
- Tryptophan metabolism: 25, 19
- Methane metabolism: 22, 27
- Glutathione metabolism: 22, 20
- N-Glycan biosynthesis: 22, 28
- Aminoacyl-tRNA biosynthesis: 22, 35
- Pentose phosphate pathway: 21, 21
- Valine, leucine and isoleucine biosynthesis: 21, 12
- Starch and sucrose metabolism: 20, 22
- Reactions with no subsystem: 20, 33
- Fatty acid degradation: 20, 11
- Carbon fixation in photosynthetic organisms: 18, 16
- Fatty acid elongation: 18, 10
- Porphyrin and chlorophyll metabolism: 18, 16
- Butanoate metabolism: 17, 23
- Lysine degradation: 17, 17
- Terpenoid backbone biosynthesis: 17, 16
- One carbon pool by folate: 17, 11
- Fructose and mannose metabolism: 16, 15
- Inositol phosphate metabolism: 16, 12
- Propanoate metabolism: 16, 13
- Pantothenate and CoA biosynthesis: 16, 17
- Glyoxylate and dicarboxylate metabolism: 15, 22
- Galactose metabolism: 14, 13
- Sphingolipid metabolism: 14, 10
- Nicotinate and nicotinamide metabolism: 14, 8
- Glycerolipid metabolism: 13, 14
- Lysine biosynthesis: 13, 10
- Folate biosynthesis: 13, 10
- Tyrosine metabolism: 12, 16
- Cyanoamino acid metabolism: 11, 10
- beta-Alanine metabolism: 11, 13
- Various types of N-glycan biosynthesis: 11, 17
- Ether lipid metabolism: 11, 10
- Sulfur metabolism: 10, 8
- Phenylalanine metabolism: 10, 16
- Biotin metabolism: 10, 6
- Biosynthesis of unsaturated fatty acids: 9, 9
- Glycosylphosphatidylinositol(GPI)-anchor biosynthesis: 9, 14
- Riboflavin metabolism: 9, 8
- Vitamin B6 metabolism: 9, 5
- Nitrogen metabolism: 8, 9
- Taurine and hypotaurine metabolism: 7, 11
- Arachidonic acid metabolism: 7, 7
- Thiamine metabolism: 7, 3
- Ubiquinone and other terpenoid-quinone biosynthesis: 6, 8
- Caffeine metabolism: 6, 3
- Histidine metabolism: 6, 6
- Selenocompound metabolism: 6, 6
- Chloroalkane and chloroalkene degradation: 6, 4
- Pentose and glucuronate interconversions: 5, 5
- Sesquiterpenoid and triterpenoid biosynthesis: 5, 3
- Benzoate degradation: 4, 4
- Synthesis and degradation of ketone bodies: 4, 4
- Styrene degradation: 4, 6
- Tropane, piperidine and pyridine alkaloid biosynthesis: 4, 8
- Primary bile acid biosynthesis: 4, 2
- Steroid hormone biosynthesis: 4, 1
- Ascorbate and aldarate metabolism: 3, 2
- Isoquinoline alkaloid biosynthesis: 3, 8
- D-Glutamine and D-glutamate metabolism: 3, 5
- Glucosinolate biosynthesis: 3, 2
- Other types of O-glycan biosynthesis: 3, 4
- Streptomycin biosynthesis: 3, 6
- Novobiocin biosynthesis: 2, 6
- C5-Branched dibasic acid metabolism: 2, 4
- Caprolactam degradation: 2, 2
- Glycosaminoglycan degradation: 2, 2
- Lipoic acid metabolism: 2, 1
- Phosphonate and phosphinate metabolism: 2, 2
- alpha-Linolenic acid metabolism: 2, 2
- Glycosphingolipid biosynthesis - ganglio series: 2, 2
- Chlorocyclohexane and chlorobenzene degradation: 2, 2
- Retinol metabolism: 2, 2
- Aminobenzoate degradation: 1, 1
- Insect hormone biosynthesis: 1, 1
- Atrazine degradation: 1, 1
- Tetracycline biosynthesis: 1, 2
- Aflatoxin biosynthesis: 1, 2
- Carotenoid biosynthesis: 1, 1
- Fluorobenzoate degradation: 1, 1
- Linoleic acid metabolism: 1, 2
- Zeatin biosynthesis: 1, 1
- Phenylpropanoid biosynthesis: 1, 2
- Butirosin and neomycin biosynthesis: 1, 3
- Biosynthesis of ansamycins: 1, 1
- Geraniol degradation: 1, 1
- Limonene and pinene degradation: 1, 1

Biomass reaction BIOMASS_REACTION: glycine + L-tyrosine zwitterion + L-aspartate(1-) + L-lysinium(1+) + L-threonine zwitterion + L-isoleucine zwitterion + L-leucine zwitterion + L-valine zwitterion + L-argininium(1+) + L-asparagine zwitterion + glutamate(1-) + L-glutamine zwitterion + L-proline + L-histidine zwitterion + L-alanine zwitterion + L-serine + L-cysteine zwitterion + L-methionine zwitterion + L-phenylalanine + L-tryptophan zwitterion + AMP + GMP(3-) + CMP + UMP(2-) + dAMP + dGMP(2-) + dCMP(2-) + dTMP + glycogen + ATP => ADP + phosphate + biomass